# Protein homeostasis > ubiquitin-proteasome system > 26S proteasome > 20S core particle > alpha-type components > component alpha type-4

Organism: Aquilegia oxysepala
Source: MapMan bin assignment (PLAZA 5.0)

Genes assigned to this bin (2):
- Aqoxy3G00766
- Aqoxy6G02191

Identifier: 19.2.5.1.1.4
Parent bin: Protein homeostasis > ubiquitin-proteasome system > 26S proteasome > 20S core particle > alpha-type components
